Urate degradation in Schizosaccharomyces octosporus yFS286

Class: Purine metabolism. Proteins placed by automatic annotation (unreviewed entries).

Sub-pathway: (S)-allantoin from urate
Step 1 of 3: factor independent urate hydroxylase (EC 1.7.3.3). Genes: SOCG_04079 (S9R9R0)
  urate + O2 + H2O = 5-hydroxyisourate + H2O2 [RHEA:21368]
